Pathway: Carbon fixation in photosynthetic organisms - Staphylococcus devriesei
KEGG pathway sdev00710
Organism: Staphylococcus devriesei (Prokaryotes > Bacteria > Bacilli > Staphylococcus)
Genes are placed on KEGG's reference pathway by orthology. The organism may not use every step.
Class: Metabolism > Energy metabolism

Reductive pentose phosphate cycle (Calvin cycle) (module M00165, partly present):
1. CO2 + D-Ribulose 1,5-bisphosphate => 3-Phospho-D-glycerate. Reaction R00024. No gene is listed for this step.
2. 3-Phospho-D-glycerate => 3-Phospho-D-glyceroyl phosphate. ATP + 3-Phospho-D-glycerate <=> ADP + 3-Phospho-D-glyceroyl phosphate (R01512, EC 2.7.2.3). Catalysed by phosphoglycerate kinase: Q2T90_09185.
3. 3-Phospho-D-glyceroyl phosphate => D-Glyceraldehyde 3-phosphate. D-Glyceraldehyde 3-phosphate + Orthophosphate + NAD+ <=> 3-Phospho-D-glyceroyl phosphate + NADH + H+ (R01061, EC 1.2.1.12, 1.2.1.59). Catalysed by glyceraldehyde 3-phosphate dehydrogenase (phosphorylating): gap (Q2T90_09180); glyceraldehyde-3-phosphate dehydrogenase (NAD(P)+) (phosphorylating): gap (Q2T90_01595). Alternatively: D-Glyceraldehyde 3-phosphate + Orthophosphate + NADP+ <=> 3-Phospho-D-glyceroyl phosphate + NADPH + H+ (R01063, EC 1.2.1.59). Catalysed by glyceraldehyde-3-phosphate dehydrogenase (NAD(P)+) (phosphorylating): gap.
4. D-Glyceraldehyde 3-phosphate <=> Glycerone phosphate (R01015, EC 5.3.1.1). Catalysed by triosephosphate isomerase (TIM): tpiA (Q2T90_09190).
5. D-Glyceraldehyde 3-phosphate + Glycerone phosphate => D-Fructose 1,6-bisphosphate. D-Fructose 1,6-bisphosphate <=> Glycerone phosphate + D-Glyceraldehyde 3-phosphate (R01068, EC 4.1.2.13). Catalysed by fructose-bisphosphate aldolase, class I: Q2T90_05370; fructose-bisphosphate aldolase, class II: Q2T90_03350.
6. D-Fructose 1,6-bisphosphate => D-Fructose 6-phosphate. D-Fructose 1,6-bisphosphate + H2O <=> D-Fructose 6-phosphate + Orthophosphate (R00762, EC 3.1.3.11). Catalysed by fructose-1,6-bisphosphatase III: Q2T90_04990.
7. D-Fructose 6-phosphate + D-Glyceraldehyde 3-phosphate <=> D-Erythrose 4-phosphate + D-Xylulose 5-phosphate (R01067, EC 2.2.1.1). Catalysed by transketolase: tkt (Q2T90_00085).
8. D-Erythrose 4-phosphate + Glycerone phosphate => Sedoheptulose 1,7-bisphosphate. Sedoheptulose 1,7-bisphosphate <=> Glycerone phosphate + D-Erythrose 4-phosphate (R01829, EC 4.1.2.13). Catalysed by fructose-bisphosphate aldolase, class I: Q2T90_05370; fructose-bisphosphate aldolase, class II: Q2T90_03350.
9. From the product of step 7: D-Erythrose 4-phosphate + D-Fructose 6-phosphate => Sedoheptulose 7-phosphate + D-Glyceraldehyde 3-phosphate. Sedoheptulose 7-phosphate + D-Glyceraldehyde 3-phosphate <=> D-Erythrose 4-phosphate + D-Fructose 6-phosphate (R08575, EC 2.2.1.2). Catalysed by transaldolase: Q2T90_02005.
10. From the product of step 8: Sedoheptulose 1,7-bisphosphate => Sedoheptulose 7-phosphate. Reaction R01845. No gene is listed for this step.
11. Sedoheptulose 7-phosphate + D-Glyceraldehyde 3-phosphate <=> D-Ribose 5-phosphate + D-Xylulose 5-phosphate (R01641, EC 2.2.1.1). Catalysed by transketolase: tkt.
12. D-Ribose 5-phosphate <=> D-Ribulose 5-phosphate (R01056, EC 5.3.1.6). Catalysed by ribose 5-phosphate isomerase A: Q2T90_04245.
13. From the product of step 11: D-Xylulose 5-phosphate => D-Ribulose 5-phosphate. D-Ribulose 5-phosphate <=> D-Xylulose 5-phosphate (R01529, EC 5.1.3.1). Catalysed by ribulose-phosphate 3-epimerase: rpe (Q2T90_11170).
14. D-Ribulose 5-phosphate => D-Ribulose 1,5-bisphosphate. Reaction R01523. No gene is listed for this step.

Further reactions:
- Pyruvate => Phosphoenolpyruvate. ATP + Pyruvate + Orthophosphate <=> AMP + Phosphoenolpyruvate + Diphosphate (R00206, EC 2.7.9.1). Catalysed by pyruvate, orthophosphate dikinase: ppdK (Q2T90_05400).
- Oxaloacetate => Phosphoenolpyruvate. ATP + Oxaloacetate <=> ADP + Phosphoenolpyruvate + CO2 (R00341, EC 4.1.1.49). Catalysed by phosphoenolpyruvate carboxykinase (ATP): pckA (Q2T90_02040).
